1,6-anhydro-N-acetylmuramate degradation in Mesorhizobium alhagi CCNWXJ12-2

Class: Amino-sugar metabolism. Proteins placed by automatic annotation (unreviewed entries).

Member: anhydro-N-acetylmuramic acid kinase (EC 2.7.1.170). Genes: anmK (MAXJ12_15030, H0HS68)
  1,6-anhydro-N-acetyl-beta-muramate + ATP + H2O = N-acetyl-D-muramate 6-phosphate + ADP + H(+) [RHEA:24952]
Member: N-acetylmuramic acid 6-phosphate etherase (EC 4.2.1.126). Genes: murQ (MAXJ12_06640, H0HMG4)
  N-acetyl-D-muramate 6-phosphate + H2O = N-acetyl-D-glucosamine 6-phosphate + (R)-lactate [RHEA:26410]
